A KEGG organism pathway
Organism: Azospira restricta (Prokaryotes > Bacteria > Betaproteobacteria > Azospira)
Projected from a reference pathway through KEGG orthologs, so not all of it need apply to this organism.

Genes
  IWH25_07300: RNA pyrophosphohydrolase [K08311; EC 3.6.1.-]
  IWH25_13745: Rne/Rng family ribonuclease [K08300; EC 3.1.26.12]
  eno (IWH25_14415): phosphopyruvate hydratase [K01689; EC 4.2.1.11]
  pnp (IWH25_12165): polyribonucleotide nucleotidyltransferase [K00962; EC 2.7.7.8]
  IWH25_08030: DEAD/DEAH box helicase [K11927; EC 5.6.2.7]
  IWH25_16720: DEAD/DEAH box helicase [K11927; EC 5.6.2.7]
  rnr (IWH25_14720): ribonuclease R [K12573; EC 3.1.13.1]
  recQ (IWH25_16200): DNA helicase RecQ [K03654; EC 5.6.2.4]
  rho (IWH25_16900): transcription termination factor Rho [K03628]
  dnaK (IWH25_16140): molecular chaperone DnaK [K04043]
  groL (IWH25_06650): chaperonin GroEL [K04077; EC 5.6.1.7]
  hfq (IWH25_14760): RNA chaperone Hfq [K03666]
  ppk1 (IWH25_12000): polyphosphate kinase 1 [K00937; EC 2.7.4.1]
  ppk2 (IWH25_00115): polyphosphate kinase 2 [K22468; EC 2.7.4.34]
  pcnB (IWH25_17785): polynucleotide adenylyltransferase PcnB [K00970; EC 2.7.7.19]

This pathway is RNA degradation - Azospira restricta.
KEGG pathway ares03018
Class: Genetic Information Processing > Folding, sorting and degradation
